Organism: Campylobacter pinnipediorum subsp. caledonicus. Proteins placed by automatic annotation (unreviewed entries).

Member: molybdopterin synthase (EC 2.8.1.12). Genes: moaE (CPIN18021_0997, A0A1S6U7V2)
  2 [molybdopterin-synthase sulfur-carrier protein]-C-terminal-Gly-aminoethanethioate + cyclic pyranopterin phosphate + H2O = molybdopterin + 2 [molybdopterin-synthase sulfur-carrier protein]-C-terminal Gly-Gly + 2 H(+) [RHEA:26333]
Member: molybdopterin adenylyltransferase (EC 2.7.7.75). Genes: mogA (CPIN18021_0732, A0A1S6U797)
  molybdopterin + ATP + H(+) = adenylyl-molybdopterin + diphosphate [RHEA:31331]
Member: molybdopterin molybdotransferase (EC 2.10.1.1). Genes: moeA1 (CPIN18021_0749, A0A1S6U742), moeA2 (CPIN18021_0998, A0A1S6U7S2)
  adenylyl-molybdopterin + molybdate = Mo-molybdopterin + AMP + H(+) [RHEA:35047]
Member: GTP 3',8-cyclase (EC 4.1.99.22). Genes: moaA (CPIN18021_1145, A0A1S6U873)
  GTP + AH2 + S-adenosyl-L-methionine = (8S)-3',8-cyclo-7,8-dihydroguanosine 5'-triphosphate + 5'-deoxyadenosine + L-methionine + A + H(+) [RHEA:49576]
Member: cyclic pyranopterin monophosphate synthase (EC 4.6.1.17). Genes: moaC (CPIN18021_0217, A0A1S6U5V0)
  (8S)-3',8-cyclo-7,8-dihydroguanosine 5'-triphosphate = cyclic pyranopterin phosphate + diphosphate [RHEA:49580]

Pathway: molybdopterin biosynthesis (cofactor biosynthesis) in Campylobacter pinnipediorum subsp. caledonicus.
